Organism: Mus musculus
Source: Rat Genome Database disease ontology annotations
Evidence codes: ISO sequence orthology

Genes annotated directly (1):
- Syne4 (spectrin repeat containing, nuclear envelope family member 4): ISO from OMIM; ISO from ClinVar PMID:23348741

Disease: autosomal recessive nonsyndromic deafness 76
An autosomal recessive nonsyndromic deafness that is characterized by prelingual onset with high frequency, progressive hearing loss and has material basis in mutation in the SYNE4 gene on chromosome 19q13.
Identifier: DOID:0110524
Synonyms: autosomal recessive deafness 76; AUTOSOMAL RECESSIVE NONSYNDROMIC HEARING LOSS 76; DFNB76; SYNE4-RELATED CONDITION; SYNE4-RELATED HEARING LOSS
Parent terms: is a autosomal recessive nonsyndromic deafness
